# RNA processing > RNA 5'-end capping > mRNA cap methyltransferase

Organism: Solanum tuberosum
Source: MapMan bin assignment (PLAZA 5.0)

Genes assigned to this bin (3):
- LOC102582805 (mRNA cap guanine-N7 methyltransferase 2)
- PGSC0003DMG402014244
- LOC102602590 (mRNA cap guanine-N7 methyltransferase 1-like)

Identifier: 16.1.2
Parent bin: RNA processing > RNA 5'-end capping
